A KEGG organism pathway
Organism: Ancylobacter polymorphus (Prokaryotes > Bacteria > Alphaproteobacteria > Ancylobacter)
Derived from the reference map by orthology, which does not show that the pathway is active here.

[Interactions and regulation (reference wiring, genes placed by orthology)]
  Sulfate/Thiosulfate is linked to the complex of K9D25_12105 [cysA] + cysW + cysT + cysP (relation type not given).
  Orthophosphate is linked to the complex of pstB + pstA + pstC + pstS (relation type not given).
  Nitrate/Nitrite/Cyanate is linked to the complex of K9D25_01895 [nrtC] + ntrB + K9D25_01905 [nrtA] (relation type not given).
  L-Glutamine is linked to K9D25_01010 [glnQ] (relation type not given).
  Orthophosphoric monoester is linked to the complex of phnC/K9D25_08765 [phnC] + phnE + phnD/K9D25_08770 [phnD] (relation type not given).
  Taurine is linked to the complex of K9D25_01250 [tauB]/K9D25_16745 [tauB] + K9D25_01255 [tauC]/K9D25_16750 [tauC] + tauA (relation type not given).
  Alkanesulfonate is linked to the complex of K9D25_00110 [ssuC] + K9D25_00115 [ssuA] (relation type not given).
  4-Amino-5-hydroxymethyl-2-methylpyrimidine/N-Formyl-4-amino-5-aminomethyl-2-methylpyrimidine is linked to the complex of K9D25_20795 [thiX] + K9D25_20810 [thiY] (relation type not given).
  Octopine/Nopaline is linked to the complex of K9D25_18430 [occP] + K9D25_18440 [occQ] + K9D25_18435 [occM] + K9D25_18445 [occT] (relation type not given).
  Spermidine/Putrescine is linked to the complex of K9D25_04495 [potA] group (K9D25_04495 [potA], K9D25_07105 [potA], K9D25_11800 [potA], K9D25_14305 [potA], K9D25_16810 [potA], K9D25_17805 [potA], K9D25_22515 [potA]) + K9D25_04500 [potB] group (K9D25_04500 [potB], K9D25_07110 [potB], K9D25_11810 [potB], K9D25_14295 [potB], K9D25_16815 [potB], K9D25_17810 [potB]) + K9D25_04505 [potC] group (K9D25_04505 [potC], K9D25_07115 [potC], K9D25_11805 [potC], K9D25_14290 [potC], K9D25_16820 [potC], K9D25_17815 [potC], K9D25_22510 [potC]) + K9D25_04490 [potD] group (K9D25_04490 [potD], K9D25_07100 [potD], K9D25_11815 [potD], K9D25_14300 [potD], K9D25_16825 [potD], K9D25_17800 [potD], K9D25_22520 [potD]) (relation type not given).
  Fe3+ is linked to the complex of K9D25_04015 [afuC]/K9D25_14745 [afuC] + K9D25_04010 [afuB]/K9D25_20920 [afuB] + K9D25_03990 [afuA] group (K9D25_03990 [afuA], K9D25_04005 [afuA], K9D25_20925 [afuA], K9D25_23330 [afuA]) (relation type not given).
  Molybdate is linked to the complex of modC + modB + modA (relation type not given).
  L-Amino acid is linked to the complex of K9D25_16670 [aapP]/K9D25_17910 [aapP] + K9D25_17915 [aapM] + K9D25_17920 [aapQ] + K9D25_12325 [aapJ]/K9D25_17925 [aapJ] (relation type not given).
  Lipoprotein is linked to the complex of K9D25_14955 [lolD] + K9D25_14950 [lolC_E_F] (relation type not given).
  Putrescine is linked to the complex of K9D25_01465 [potI] + K9D25_01455 [potG] + K9D25_19290 [potF] + K9D25_01460 [potH] (relation type not given).
  L-Arginine/L-Ornithine is linked to the complex of K9D25_11910 [aotP] + K9D25_11900 [aotQ] + K9D25_11905 [aotM] + K9D25_11895 [aotJ] (relation type not given).
  Lipopolysaccharide is linked to the complex of lptB + lptG + lptF (relation type not given).
  Heme is linked to the complex of ccmA + ccmB + K9D25_10795 [ccmC] (relation type not given).
  Maltose/Maltodextrin is linked to ugpC group (ugpC, K9D25_19835 [malK], K9D25_04370 [msmX], K9D25_04375 [msmX]) (relation type not given).
  Betaine/Choline/L-Proline is linked to the complex of choV/K9D25_13995 [proV] + choW/K9D25_13990 [proW] + choX/K9D25_09785 [proX]/K9D25_13985 [proX] (relation type not given).
  Betaine/Choline/L-Proline is linked to the complex of K9D25_02360 [opuA]/K9D25_22905 [opuA]/K9D25_22935 [opuA] + K9D25_02355 [opuBD] group (K9D25_02355 [opuBD], K9D25_02365 [opuBD], K9D25_22900 [opuBD], K9D25_22910 [opuBD], K9D25_22940 [opuBD], K9D25_22945 [opuBD]) + K9D25_02350 [opuC]/K9D25_22915 [opuC]/K9D25_22925 [opuC] (relation type not given).
  Galactose oligosaccharide/Cyclomaltodextrin/Maltodextrin is linked to ugpC group (relation type not given).
  Hydroxyproline is linked to the complex of K9D25_01975 [lhpP]/K9D25_22625 [lhpP] + K9D25_01980 [lhpM]/K9D25_22620 [lhpM] + K9D25_01990 [lhpO]/K9D25_22610 [lhpO] + K9D25_01985 [lhpN]/K9D25_22615 [lhpN] (relation type not given).
  L-Valine/L-Leucine/L-Isoleucine is linked to the complex of K9D25_04085 [livF] group (K9D25_04085 [livF], K9D25_11400 [livF], K9D25_14020 [livF], K9D25_18465 [livF]) + K9D25_04080 [livG] group (K9D25_04080 [livG], K9D25_11405 [livG], K9D25_14025 [livG], K9D25_18470 [livG]) + livM/K9D25_18475 [livM] + K9D25_04075 [livH] group (K9D25_04075 [livH], K9D25_11410 [livH], K9D25_14035 [livH], K9D25_16435 [livH], K9D25_18480 [livH]) + K9D25_04070 [livK] group (K9D25_04070 [livK], K9D25_04175 [livK], K9D25_11415 [livK], K9D25_14010 [livK], K9D25_18485 [livK], K9D25_22410 [livK], K9D25_23790 [livK]) (relation type not given).
  Melibiose/Raffinose/Isomaltotriose is linked to ugpC/K9D25_04370 [msmX]/K9D25_04375 [msmX] (relation type not given).
  Lactose/L-Arabinose is linked to ugpC (relation type not given).
  Mannitol/D-Sorbitol is linked to the complex of ugpC group + K9D25_19840 [smoG] + K9D25_19845 [smoF] + K9D25_19850 [smoE] (relation type not given).
  Urea is linked to the complex of urtE group (urtE, K9D25_04205 [urtE], K9D25_04265 [urtE], K9D25_23830 [urtE]) + urtD/K9D25_04260 [urtD] + urtC group (urtC, K9D25_04200 [urtC], K9D25_04255 [urtC], K9D25_23835 [urtC]) + urtB group (urtB, K9D25_04195 [urtB], K9D25_04250 [urtB], K9D25_23840 [urtB]) + urtA group (urtA, K9D25_04190 [urtA], K9D25_04245 [urtA], K9D25_22420 [urtA], K9D25_23845 [urtA]) (relation type not given).
  Sucrose/Maltose/alpha,alpha-Trehalose is linked to ugpC/K9D25_04370 [msmX]/K9D25_04375 [msmX] (relation type not given).
  Dipeptide/Heme/5-Aminolevulinate is linked to the complex of K9D25_20070 [dppF] + K9D25_20065 [dppD] + K9D25_20060 [dppC] + K9D25_20055 [dppB] + K9D25_20050 [dppA] (relation type not given).
  alpha,alpha-Trehalose/Maltose is linked to K9D25_19835 [malK] (relation type not given).
  Cellobiose is linked to ugpC/K9D25_04370 [msmX]/K9D25_04375 [msmX] (relation type not given).
  alpha-1,5-L-Arabinobiose/alpha-1,5-L-Arabinotriose/alpha-1,5-L-Arabinotetraose is linked to ugpC/K9D25_04370 [msmX]/K9D25_04375 [msmX] (relation type not given).
  Chitobiose is linked to ugpC/K9D25_04370 [msmX]/K9D25_04375 [msmX] (relation type not given).
  Phospholipid is linked to the complex of K9D25_14175 [mlaF] + K9D25_14170 [mlaE] + K9D25_14180 [mlaD] (relation type not given).
  Fe(III)hydroxamate is linked to the complex of K9D25_04135 [fhuD]/K9D25_16700 [fhuD]/K9D25_23230 [fhuD] + fhuB + K9D25_04130 [fhuC]/K9D25_16715 [fhuC]/K9D25_23250 [fhuC] (relation type not given).
  D-Glucose/D-Mannose is linked to ugpC/K9D25_04370 [msmX]/K9D25_04375 [msmX] (relation type not given).
  Adenosine/Inosine/Uridine is linked to the complex of K9D25_13350 [bmpA]/K9D25_16000 [bmpA] + K9D25_13365 [nupC]/K9D25_16005 [nupC] + K9D25_13355 [nupA]/K9D25_16015 [nupA] + K9D25_13360 [nupB]/K9D25_16010 [nupB] (relation type not given).
  Fe2+/Manganese is linked to the complex of K9D25_00860 [sitB] + K9D25_00870 [sitD] + K9D25_00865 [sitC] + K9D25_00855 [sitA] (relation type not given).
  D-Xylose is linked to the complex of K9D25_12290 [xylG] + K9D25_12295 [xylH] + xylF (relation type not given).
  AI-2/D-Ribose/D-Xylose is linked to the complex of K9D25_01170 [rbsA]/K9D25_06685 [rbsA]/K9D25_18520 [rbsA] + K9D25_01070 [rbsC] group (K9D25_01070 [rbsC], K9D25_01075 [rbsC], K9D25_06680 [rbsC], K9D25_18515 [rbsC]) + K9D25_01080 [rbsB] group (K9D25_01080 [rbsB], K9D25_01165 [rbsB], K9D25_06675 [rbsB], K9D25_18510 [rbsB]) (relation type not given).
  D-Galactofuranose is linked to the complex of K9D25_15425 [ytfQ] + K9D25_15430 [ytfR] + yjfF/K9D25_15435 [ytfT] (relation type not given).
  Cobalt ion is linked to the complex of cbiQ + cbiM + K9D25_19685 [cbiO] (relation type not given).
  Nickel is linked to the complex of cbiQ + cbiM + K9D25_19685 [cbiO] + K9D25_19705 [cbiK] (relation type not given).
  Biotin is linked to the complex of K9D25_00345 [bioN] + K9D25_00350 [bioM] + K9D25_00340 [bioY] (relation type not given).
  Biotin is linked to K9D25_00340 [bioY] (relation type not given).
  Glycerol is linked to the complex of K9D25_04405 [glpS] + K9D25_04420 [glpQ] + K9D25_04415 [glpP] + K9D25_04430 [glpV] + K9D25_04410 [glpT] (relation type not given).

[Genes]
  cysP (K9D25_05150): thiosulfate ABC transporter substrate-binding protein CysP [K02048]
  K9D25_08110: sulfate ABC transporter substrate-binding protein [K23163]
  cysT (K9D25_05145): sulfate ABC transporter permease subunit CysT [K02046]
  cysT (K9D25_08105): sulfate ABC transporter permease subunit CysT [K02046]
  cysW (K9D25_05140): sulfate ABC transporter permease subunit CysW [K02047]
  cysW (K9D25_08100): sulfate ABC transporter permease subunit CysW [K02047]
  K9D25_12105: sulfate/molybdate ABC transporter ATP-binding protein [K02045; EC 7.3.2.3]
  K9D25_01905: ABC transporter substrate-binding protein [K15576]
  ntrB (K9D25_01900): nitrate ABC transporter permease [K15577]
  K9D25_01895: ABC transporter ATP-binding protein [K15578; EC 7.3.2.4]
  tauA (K9D25_01245): taurine ABC transporter substrate-binding protein [K15551]
  tauA (K9D25_16740): taurine ABC transporter substrate-binding protein [K15551]
  K9D25_01255: ABC transporter permease subunit [K15552]
  K9D25_16750: ABC transporter permease subunit [K15552]
  K9D25_01250: ABC transporter ATP-binding protein [K10831; EC 7.6.2.7]
  K9D25_16745: ATP-binding cassette domain-containing protein [K10831; EC 7.6.2.7]
  K9D25_00115: ABC transporter substrate-binding protein [K15553]
  K9D25_00110: ABC transporter permease [K15554]
  K9D25_20810: ABC transporter substrate-binding protein [K15598]
  K9D25_20795: ABC transporter permease [K15599]
  modA (K9D25_12250): molybdate ABC transporter substrate-binding protein [K02020]
  modB (K9D25_12255): molybdate ABC transporter permease subunit [K02018]
  modC (K9D25_12260): molybdenum ABC transporter ATP-binding protein [K02017; EC 7.3.2.5]
  K9D25_03990: extracellular solute-binding protein [K02012]
  K9D25_04005: extracellular solute-binding protein [K02012]
  K9D25_20925: Fe(3+) ABC transporter substrate-binding protein [K02012]
  K9D25_23330: ABC transporter substrate-binding protein [K02012]
  K9D25_04010: iron ABC transporter permease [K02011]
  K9D25_20920: iron ABC transporter permease [K02011]
  K9D25_04015: ABC transporter ATP-binding protein [K02010; EC 7.2.2.7]
  K9D25_14745: ABC transporter ATP-binding protein [K02010; EC 7.2.2.7]
  K9D25_04490: PotD/PotF family extracellular solute-binding protein [K11069]
  K9D25_07100: extracellular solute-binding protein [K11069]
  K9D25_11815: spermidine/putrescine ABC transporter substrate-binding protein [K11069]
  K9D25_14300: spermidine/putrescine ABC transporter substrate-binding protein [K11069]
  K9D25_16825: extracellular solute-binding protein [K11069]
  K9D25_17800: extracellular solute-binding protein [K11069]
  K9D25_22520: ABC transporter substrate-binding protein [K11069]
  K9D25_04505: ABC transporter permease [K11070]
  K9D25_07115: ABC transporter permease [K11070]
  K9D25_11805: ABC transporter permease [K11070]
  K9D25_14290: ABC transporter permease [K11070]
  K9D25_16820: ABC transporter permease [K11070]
  K9D25_17815: ABC transporter permease [K11070]
  K9D25_22510: ABC transporter permease subunit [K11070]
  K9D25_04500: ABC transporter permease [K11071]
  K9D25_07110: ABC transporter permease [K11071]
  K9D25_11810: ABC transporter permease [K11071]
  K9D25_14295: ABC transporter permease [K11071]
  K9D25_16815: ABC transporter permease [K11071]
  K9D25_17810: ABC transporter permease [K11071]
  K9D25_04495: ABC transporter ATP-binding protein [K11072; EC 7.6.2.11]
  K9D25_07105: ABC transporter ATP-binding protein [K11072; EC 7.6.2.11]
  K9D25_11800: ABC transporter ATP-binding protein [K11072; EC 7.6.2.11]
  K9D25_14305: ABC transporter ATP-binding protein [K11072; EC 7.6.2.11]
  K9D25_16810: ABC transporter ATP-binding protein [K11072; EC 7.6.2.11]
  K9D25_17805: ABC transporter ATP-binding protein [K11072; EC 7.6.2.11]
  K9D25_22515: ABC transporter ATP-binding protein [K11072; EC 7.6.2.11]
  K9D25_19290: polyamine ABC transporter substrate-binding protein [K11073]
  K9D25_01465: ABC transporter permease subunit [K11074]
  K9D25_01460: ABC transporter permease subunit [K11075]
  K9D25_01455: ABC transporter ATP-binding protein [K11076; EC 7.6.2.16]
  choX (K9D25_04225): choline ABC transporter substrate-binding protein [K02002]
  K9D25_09785: choline ABC transporter substrate-binding protein [K02002]
  K9D25_13985: glycine betaine ABC transporter substrate-binding protein [K02002]
  choX (K9D25_19735): choline ABC transporter substrate-binding protein [K02002]
  choW (K9D25_09780): choline ABC transporter permease subunit [K02001]
  K9D25_13990: proline/glycine betaine ABC transporter permease [K02001]
  choV (K9D25_09775): choline ABC transporter ATP-binding protein [K02000; EC 7.6.2.9]
  K9D25_13995: glycine betaine/L-proline ABC transporter ATP-binding protein [K02000; EC 7.6.2.9]
  K9D25_02350: ABC transporter substrate-binding protein [K05845]
  K9D25_22915: glycine betaine ABC transporter substrate-binding protein [K05845]
  K9D25_22925: ABC transporter [K05845]
  K9D25_02355: ABC transporter permease [K05846]
  K9D25_02365: ABC transporter permease [K05846]
  K9D25_22900: ABC transporter permease [K05846]
  K9D25_22910: ABC transporter permease [K05846]
  K9D25_22940: ABC transporter permease [K05846]
  K9D25_22945: ABC transporter permease [K05846]
  K9D25_02360: ABC transporter ATP-binding protein [K05847; EC 7.6.2.9]
  K9D25_22905: ABC transporter ATP-binding protein [K05847; EC 7.6.2.9]
  K9D25_22935: ATP-binding cassette domain-containing protein [K05847; EC 7.6.2.9]
  K9D25_19835: ABC transporter ATP-binding protein [K10111; EC 7.5.2.-]
  ugpC (K9D25_01785): sn-glycerol-3-phosphate ABC transporter ATP-binding protein UgpC [K10112; EC 7.5.2.-]
  ugpC (K9D25_03915): sn-glycerol-3-phosphate ABC transporter ATP-binding protein UgpC [K10112; EC 7.5.2.-]
  K9D25_04370: ABC transporter ATP-binding protein [K10112; EC 7.5.2.-]
  K9D25_04375: ABC transporter ATP-binding protein [K10112; EC 7.5.2.-]
  ugpC (K9D25_04550): sn-glycerol-3-phosphate ABC transporter ATP-binding protein UgpC [K10112; EC 7.5.2.-]
  ugpC (K9D25_19775): sn-glycerol-3-phosphate ABC transporter ATP-binding protein UgpC [K10191]
  K9D25_19850: sugar ABC transporter substrate-binding protein [K10227]
  K9D25_19845: sugar ABC transporter permease [K10228]
  K9D25_19840: carbohydrate ABC transporter permease [K10229]
  K9D25_15490: sugar-binding protein [K10546]
  K9D25_15500: sugar ABC transporter permease [K10547]
  K9D25_15495: sugar ABC transporter ATP-binding protein [K10548; EC 7.5.2.-]
  K9D25_14180: MCE family protein [K02067]
  K9D25_14170: MlaE family lipid ABC transporter permease subunit [K02066]
  K9D25_14175: ATP-binding cassette domain-containing protein [K02065]
  K9D25_13350: BMP family protein [K07335]
  K9D25_16000: BMP family ABC transporter substrate-binding protein [K07335]
  K9D25_13360: ABC transporter permease [K23535]
  K9D25_16010: ABC transporter permease [K23535]
  K9D25_13365: ABC transporter permease [K23536]
  K9D25_16005: ABC transporter permease [K23536]
  K9D25_13355: ABC transporter ATP-binding protein [K23537]
  K9D25_16015: ABC transporter ATP-binding protein [K23537]
  K9D25_01080: ABC transporter substrate-binding protein [K10439]
  K9D25_01165: sugar ABC transporter substrate-binding protein [K10439]
  K9D25_06675: ABC transporter substrate-binding protein [K10439]
  K9D25_18510: substrate-binding domain-containing protein [K10439]
  K9D25_01070: ABC transporter permease [K10440]
  K9D25_01075: ATP-binding cassette domain-containing protein [K10440]
  K9D25_06680: ABC transporter permease [K10440]
  K9D25_18515: ABC transporter permease [K10440]
  K9D25_01170: sugar ABC transporter ATP-binding protein [K10441; EC 7.5.2.7]
  K9D25_06685: sugar ABC transporter ATP-binding protein [K10441; EC 7.5.2.7]
  K9D25_18520: sugar ABC transporter ATP-binding protein [K10441; EC 7.5.2.7]
  K9D25_15425: ABC transporter substrate-binding protein [K23508]
  K9D25_15435: ABC transporter permease [K23509]
  yjfF (K9D25_15440): sugar ABC transporter permease YjfF [K23509]
  K9D25_15430: sugar ABC transporter ATP-binding protein [K10820; EC 7.5.2.9]
  xylF (K9D25_12300): D-xylose ABC transporter substrate-binding protein [K10543]
  K9D25_12295: sugar ABC transporter permease [K10544]
  K9D25_12290: ATP-binding cassette domain-containing protein [K10545; EC 7.5.2.10]
  K9D25_04430: ABC transporter substrate-binding protein [K17321]
  K9D25_04415: sugar ABC transporter permease [K17322]
  K9D25_04420: carbohydrate ABC transporter permease [K17323]
  K9D25_04405: ABC transporter ATP-binding protein [K17324]
  K9D25_04410: ABC transporter ATP-binding protein [K17325]
  pstS (K9D25_04660): phosphate ABC transporter substrate-binding protein PstS [K02040]
  pstC (K9D25_04655): phosphate ABC transporter permease subunit PstC [K02037]
  pstA (K9D25_04650): phosphate ABC transporter permease PstA [K02038]
  pstB (K9D25_04645): phosphate ABC transporter ATP-binding protein PstB [K02036; EC 7.3.2.1]
  K9D25_08770: PhnD/SsuA/transferrin family substrate-binding protein [K02044]
  phnD (K9D25_20830): phosphonate ABC transporter substrate-binding protein [K02044]
  phnE (K9D25_08760): phosphonate ABC transporter, permease protein PhnE [K02042]
  phnE (K9D25_20825): phosphonate ABC transporter, permease protein PhnE [K02042]
  K9D25_08765: ATP-binding cassette domain-containing protein [K02041; EC 7.3.2.2]
  phnC (K9D25_20835): phosphonate ABC transporter ATP-binding protein [K02041; EC 7.3.2.2]
  K9D25_01010: amino acid ABC transporter ATP-binding protein [K10038; EC 7.4.2.1]
  K9D25_18445: transporter substrate-binding domain-containing protein [K10018]
  K9D25_18435: ABC transporter permease [K10019]
  K9D25_18440: ABC transporter permease subunit [K10020]
  K9D25_18430: ATP-binding cassette domain-containing protein [K10021; EC 7.4.2.1]
  K9D25_12325: amino acid ABC transporter substrate-binding protein [K09969]
  K9D25_17925: amino acid ABC transporter substrate-binding protein [K09969]
  K9D25_17920: amino acid ABC transporter permease [K09970]
  K9D25_17915: amino acid ABC transporter permease [K09971]
  K9D25_16670: amino acid ABC transporter ATP-binding protein [K09972; EC 7.4.2.1]
  K9D25_17910: amino acid ABC transporter ATP-binding protein [K09972; EC 7.4.2.1]
  K9D25_11895: transporter substrate-binding domain-containing protein [K10022]
  K9D25_11905: ABC transporter permease subunit [K10023]
  K9D25_11900: ABC transporter permease subunit [K10024]
  K9D25_11910: amino acid ABC transporter ATP-binding protein [K10025; EC 7.4.2.1]
  K9D25_01975: transporter substrate-binding domain-containing protein [K23061]
  K9D25_22625: transporter substrate-binding domain-containing protein [K23061]
  K9D25_01980: amino acid ABC transporter permease [K23062]
  K9D25_22620: amino acid ABC transporter permease [K23062]
  K9D25_01985: amino acid ABC transporter permease [K23063]
  K9D25_22615: amino acid ABC transporter permease [K23063]
  K9D25_01990: amino acid ABC transporter ATP-binding protein [K23064; EC 7.4.2.1]
  K9D25_22610: amino acid ABC transporter ATP-binding protein [K23064; EC 7.4.2.1]
  K9D25_04070: ABC transporter substrate-binding protein [K01999]
  K9D25_04175: transporter substrate-binding domain-containing protein [K01999]
  K9D25_11415: ABC transporter substrate-binding protein [K01999]
  K9D25_14010: branched-chain amino acid ABC transporter substrate-binding protein [K01999]
  K9D25_18485: ABC transporter substrate-binding protein [K01999]
  K9D25_22410: transporter substrate-binding domain-containing protein [K01999]
  K9D25_23790: transporter substrate-binding domain-containing protein [K01999]
  K9D25_04075: ABC transporter permease [K01997]
  K9D25_11410: ABC transporter permease [K01997]
  K9D25_14035: branched-chain amino acid ABC transporter permease LivH [K01997]
  K9D25_16435: branched-chain amino acid ABC transporter permease [K01997]
  K9D25_18480: branched-chain amino acid ABC transporter permease [K01997]
  livM (K9D25_14030): high-affinity branched-chain amino acid ABC transporter permease LivM [K01998]
  K9D25_18475: branched-chain amino acid ABC transporter permease [K01998]
  K9D25_04080: ABC transporter ATP-binding protein [K01995]
  K9D25_11405: ABC transporter ATP-binding protein [K01995]
  K9D25_14025: ABC transporter ATP-binding protein [K01995]
  K9D25_18470: ABC transporter ATP-binding protein [K01995]
  K9D25_04085: ABC transporter ATP-binding protein [K01996]
  K9D25_11400: ABC transporter ATP-binding protein [K01996]
  K9D25_14020: ABC transporter ATP-binding protein [K01996]
  K9D25_18465: ABC transporter ATP-binding protein [K01996]
  K9D25_04190: substrate-binding protein [K11959]
  K9D25_04245: urea ABC transporter substrate-binding protein [K11959]
  urtA (K9D25_12925): urea ABC transporter substrate-binding protein [K11959]
  urtA (K9D25_17990): urea ABC transporter substrate-binding protein [K11959]
  K9D25_22420: ABC transporter substrate-binding protein [K11959]
  K9D25_23845: substrate-binding protein [K11959]
  K9D25_04195: branched-chain amino acid ABC transporter permease [K11960]
  K9D25_04250: branched-chain amino acid ABC transporter permease [K11960]
  urtB (K9D25_12920): urea ABC transporter permease subunit UrtB [K11960]
  urtB (K9D25_17985): urea ABC transporter permease subunit UrtB [K11960]
  urtB (K9D25_22425): urea ABC transporter permease subunit UrtB [K11960]
  K9D25_23840: branched-chain amino acid ABC transporter permease [K11960]
  K9D25_04200: ATP-binding cassette domain-containing protein [K11961]
  K9D25_04255: ABC transporter permease [K11961]
  urtC (K9D25_08440): urea ABC transporter permease subunit UrtC [K11961]
  urtC (K9D25_12915): urea ABC transporter permease subunit UrtC [K11961]
  urtC (K9D25_17980): urea ABC transporter permease subunit UrtC [K11961]
  urtC (K9D25_22430): urea ABC transporter permease subunit UrtC [K11961]
  K9D25_23835: ATP-binding cassette domain-containing protein [K11961]
  K9D25_04260: ABC transporter ATP-binding protein [K11962]
  urtD (K9D25_08445): urea ABC transporter ATP-binding protein UrtD [K11962]
  urtD (K9D25_12910): urea ABC transporter ATP-binding protein UrtD [K11962]
  urtD (K9D25_17975): urea ABC transporter ATP-binding protein UrtD [K11962]
  urtD (K9D25_22435): urea ABC transporter ATP-binding protein UrtD [K11962]
  K9D25_04205: ABC transporter ATP-binding protein [K11963]
  K9D25_04265: ABC transporter ATP-binding protein [K11963]
  urtE (K9D25_08450): urea ABC transporter ATP-binding subunit UrtE [K11963]
  urtE (K9D25_12905): urea ABC transporter ATP-binding subunit UrtE [K11963]
  urtE (K9D25_17970): urea ABC transporter ATP-binding subunit UrtE [K11963]
  urtE (K9D25_22440): urea ABC transporter ATP-binding subunit UrtE [K11963]
  K9D25_23830: ABC transporter ATP-binding protein [K11963]
  K9D25_20050: ABC transporter substrate-binding protein [K12368]
  K9D25_20055: ABC transporter permease subunit [K12369]
  K9D25_20060: ABC transporter permease subunit [K12370]
  K9D25_20065: ABC transporter ATP-binding protein [K12371]
  K9D25_20070: dipeptide ABC transporter ATP-binding protein [K12372]
  K9D25_11165: extracellular solute-binding protein [K13893]
  K9D25_11170: extracellular solute-binding protein [K13893]
  K9D25_11175: microcin C ABC transporter permease YejB [K13894]
  K9D25_11180: ABC transporter permease [K13895]
  K9D25_11195: ABC transporter ATP-binding protein [K13896]
  K9D25_04135: ABC transporter substrate-binding protein [K23227]
  K9D25_16700: ABC transporter substrate-binding protein [K23227]
  K9D25_23230: ABC transporter substrate-binding protein [K23227]
  fhuB (K9D25_04140): Fe(3+)-hydroxamate ABC transporter permease FhuB [K23228]
  fhuB (K9D25_16705): Fe(3+)-hydroxamate ABC transporter permease FhuB [K23228]
  fhuB (K9D25_23225): Fe(3+)-hydroxamate ABC transporter permease FhuB [K23228]
  K9D25_04130: ATP-binding cassette domain-containing protein [K10829; EC 7.2.2.16]
  K9D25_16715: ATP-binding cassette domain-containing protein [K10829; EC 7.2.2.16]
  K9D25_23250: ATP-binding cassette domain-containing protein [K10829; EC 7.2.2.16]
  K9D25_00855: metal ABC transporter substrate-binding protein [K11604]
  K9D25_00865: metal ABC transporter permease [K11605]
  K9D25_00870: metal ABC transporter permease [K11606]
  K9D25_00860: manganese/iron ABC transporter ATP-binding protein [K11607]
  cbiM (K9D25_19700): cobalt transporter CbiM [K02007]
  cbiQ (K9D25_19690): cobalt ECF transporter T component CbiQ [K02008]
  K9D25_19685: energy-coupling factor ABC transporter ATP-binding protein [K02006]
  K9D25_19705: DUF4198 domain-containing protein [K10094]
  K9D25_19695: cobalamin biosynthesis protein CbiL [K16915]
  K9D25_00340: biotin transporter BioY [K03523]
  K9D25_00345: energy-coupling factor transporter transmembrane protein EcfT [K16783]
  K9D25_00350: energy-coupling factor ABC transporter ATP-binding protein [K16784; EC 7.6.2.-]
  K9D25_14950: lipoprotein-releasing ABC transporter permease subunit [K09808]
  K9D25_14955: ABC transporter ATP-binding protein [K09810; EC 7.6.2.-]
  ccmD (K9D25_10790): heme exporter protein CcmD [K02196]
  K9D25_10795: heme ABC transporter permease [K02195]
  ccmB (K9D25_07230): heme exporter protein CcmB [K02194]
  ccmA (K9D25_07225): heme ABC exporter ATP-binding protein CcmA [K02193; EC 7.6.2.5]
  lptF (K9D25_18770): LPS export ABC transporter permease LptF [K07091]
  lptG (K9D25_18775): LPS export ABC transporter permease LptG [K11720]
  lptB (K9D25_01385): LPS export ABC transporter ATP-binding protein [K06861; EC 7.5.2.5]
  K9D25_07585: ABC transporter permease [K09811]
  ftsE (K9D25_07580): cell division ATP-binding protein FtsE [K09812]
  K9D25_14650: ABC transporter ATP-binding protein/permease [K11085; EC 7.5.2.6]
  K9D25_19360: ABC transporter ATP-binding protein/permease [K24821]
  K9D25_12595: ABC transporter ATP-binding protein/permease [K18893]
  K9D25_05220: MacB family efflux pump subunit [K05685; EC 7.6.2.-]
  K9D25_20820: ABC transporter ATP-binding protein/permease [K02471]

Name of this pathway: ABC transporters - Ancylobacter polymorphus
KEGG pathway apol02010
Class: Environmental Information Processing > Membrane transport
